Pathway: Vitamin B6 metabolism - Pseudoalteromonas maricaloris DSM 15914
KEGG pathway pmaz00750
Organism: Pseudoalteromonas maricaloris DSM 15914 (Prokaryotes > Bacteria > other Gammaproteobacteria > Pseudoalteromonas)
The steps and any description are KEGG's general ones. This genome's genes are matched to them by orthology.
Class: Metabolism > Metabolism of cofactors and vitamins

Pyridoxal phosphate biosynthesis, erythrose-4P => pyridoxal-P (module M00124, complete in this genome):
Step 1: D-Erythrose 4-phosphate <=> 4-Phospho-D-erythronate. D-Erythrose 4-phosphate + NAD+ + H2O <=> 4-Phospho-D-erythronate + NADH + H+ (R01825, EC 1.2.1.72). Catalysed by D-erythrose 4-phosphate dehydrogenase: epd (R5H13_15785).
Step 2: 4-Phospho-D-erythronate <=> 2-Oxo-3-hydroxy-4-phosphobutanoate. 4-Phospho-D-erythronate + NAD+ <=> 2-Oxo-3-hydroxy-4-phosphobutanoate + NADH + H+ (R04210, EC 1.1.1.290). Catalysed by erythronate-4-phosphate dehydrogenase: R5H13_05995.
Step 3: 2-Oxo-3-hydroxy-4-phosphobutanoate <=> O-Phospho-4-hydroxy-L-threonine. O-Phospho-4-hydroxy-L-threonine + 2-Oxoglutarate <=> 2-Oxo-3-hydroxy-4-phosphobutanoate + L-Glutamate (R05085, EC 2.6.1.52). Catalysed by phosphoserine aminotransferase: serC (R5H13_08975).
Step 4: O-Phospho-4-hydroxy-L-threonine => 2-Amino-3-oxo-4-phosphonooxybutyrate. O-Phospho-4-hydroxy-L-threonine + NAD+ <=> 2-Amino-3-oxo-4-phosphonooxybutyrate + NADH + H+ (R05681, EC 1.1.1.262). Catalysed by 4-hydroxythreonine-4-phosphate dehydrogenase: pdxA (R5H13_14980).
Step 5: 2-Amino-3-oxo-4-phosphonooxybutyrate => 3-Amino-2-oxopropyl phosphate. 2-Amino-3-oxo-4-phosphonooxybutyrate <=> 3-Amino-2-oxopropyl phosphate + CO2 (R07406, EC 1.1.1.262). Catalysed by 4-hydroxythreonine-4-phosphate dehydrogenase: pdxA.
Step 6: 3-Amino-2-oxopropyl phosphate => Pyridoxine phosphate. 3-Amino-2-oxopropyl phosphate + 1-Deoxy-D-xylulose 5-phosphate <=> Pyridoxine phosphate + Orthophosphate + 2 H2O (R05838, EC 2.6.99.2). Catalysed by pyridoxine 5-phosphate synthase: pdxJ (R5H13_12160).
Step 7: Pyridoxine phosphate => Pyridoxal phosphate. Pyridoxine phosphate + Oxygen <=> Hydrogen peroxide + Pyridoxal phosphate (R00278, EC 1.4.3.5). Catalysed by pyridoxamine 5'-phosphate oxidase: pdxH (R5H13_03720), R5H13_10520.

Further reactions:
- O-Phospho-4-hydroxy-L-threonine => 4-Hydroxy-L-threonine. O-Phospho-4-hydroxy-L-threonine + H2O <=> 4-Hydroxy-L-threonine + Orthophosphate (R05086, EC 4.2.3.1). Catalysed by threonine synthase: thrC (R5H13_14165).
- Pyridoxine <=> Pyridoxal. Pyridoxine + Oxygen <=> Pyridoxal + Hydrogen peroxide (R01711, EC 1.4.3.5). Catalysed by pyridoxamine 5'-phosphate oxidase: pdxH, R5H13_10520.
- Pyridoxamine phosphate => Pyridoxal phosphate. Pyridoxamine phosphate + H2O + Oxygen <=> Pyridoxal phosphate + Ammonia + Hydrogen peroxide (R00277, EC 1.4.3.5). Catalysed by pyridoxamine 5'-phosphate oxidase: pdxH, R5H13_10520.
- Pyridoxamine <=> Pyridoxal. Pyridoxamine + H2O + Oxygen <=> Pyridoxal + Ammonia + Hydrogen peroxide (R01710, EC 1.4.3.5). Catalysed by pyridoxamine 5'-phosphate oxidase: pdxH, R5H13_10520.

Modules complete in this genome:
- Pyridoxal phosphate biosynthesis, erythrose-4P => pyridoxal-P (M00124)
